Pathway: Glutathione metabolism - Pseudomonas marginalis
KEGG pathway pmab00480
Organism: Pseudomonas marginalis (Prokaryotes > Bacteria > other Gammaproteobacteria > Pseudomonas)
Genes are placed on KEGG's reference pathway by orthology. The organism may not use every step.
Only part of this genome's gene assignments is listed here.
Class: Metabolism > Metabolism of other amino acids

Glutathione biosynthesis, glutamate => glutathione (module M00118, complete in this genome)
1) L-Glutamate => gamma-L-Glutamyl-L-cysteine. ATP + L-Glutamate + L-Cysteine <=> ADP + Orthophosphate + gamma-L-Glutamyl-L-cysteine (R00894, EC 6.3.2.2). Catalysed by glutamate---cysteine ligase: gshA (U0037_01295).
2) gamma-L-Glutamyl-L-cysteine => Glutathione. ATP + gamma-L-Glutamyl-L-cysteine + Glycine <=> ADP + Orthophosphate + Glutathione (R00497, EC 6.3.2.3). Catalysed by glutathione synthase: gshB (U0037_28910).

Further reactions
  5-Oxoproline => L-Glutamate. ATP + 5-Oxoproline + 2 H2O <=> ADP + Orthophosphate + L-Glutamate (R00251, EC 3.5.2.9). Catalysed by 5-oxoprolinase (ATP-hydrolysing) subunit B: U0037_07660.
  NADPH + Glutathione disulfide => NADP+ + Glutathione. 2 Glutathione + NADP+ <=> Glutathione disulfide + NADPH + H+ (R00115, EC 1.8.1.7). Catalysed by glutathione reductase (NADPH): gorA (U0037_14945).
  Glutathione => Glutathione disulfide. Hydrogen peroxide + 2 Glutathione <=> Glutathione disulfide + 2 H2O (R00274, EC 1.11.1.9). Catalysed by glutathione peroxidase: U0037_25890.
  Glutathione => Cys-Gly + L-Glutamate. Glutathione + H2O <=> Cys-Gly + L-Glutamate (R00494, EC 3.4.19.13). Catalysed by gamma-glutamyltranspeptidase / glutathione hydrolase: U0037_20465.
  Cys-Gly => Glycine + L-Cysteine. Cys-Gly + H2O <=> L-Cysteine + Glycine (R00899, EC 3.4.11.2). Catalysed by aminopeptidase N: pepN (U0037_13430).
  Glutathione + L-Amino acid => (5-L-Glutamyl)-L-amino acid + Cys-Gly. Glutathione + L-Amino acid <=> Cys-Gly + (5-L-Glutamyl)-L-amino acid (R01262, EC 2.3.2.2). Catalysed by gamma-glutamyltranspeptidase / glutathione hydrolase: U0037_20465.
  R-S-Glutathione => R-S-Cysteinylglycine + L-Glutamate. R-S-Glutathione + H2O <=> R-S-Cysteinylglycine + L-Glutamate (R03916, EC 2.3.2.2). Catalysed by gamma-glutamyltranspeptidase / glutathione hydrolase: U0037_20465.
  R-S-Cysteinylglycine => S-Substituted L-cysteine + Glycine. R-S-Cysteinylglycine + H2O <=> S-Substituted L-cysteine + Glycine (R04951, EC 3.4.11.2). Catalysed by aminopeptidase N: pepN.
  NADP+ => NADPH. 6-Phospho-D-gluconate + NADP+ <=> D-Ribulose 5-phosphate + CO2 + NADPH + H+ (R01528, EC 1.1.1.44). Catalysed by 6-phosphogluconate dehydrogenase: gnd (U0037_13475).
  NADP+ => NADPH. beta-D-Glucose 6-phosphate + NADP+ <=> D-Glucono-1,5-lactone 6-phosphate + NADPH + H+ (R02736, EC 1.1.1.363, 1.1.1.49). Catalysed by glucose-6-phosphate 1-dehydrogenase: zwf (U0037_13480), zwf (U0037_24235).
  L-Ornithine => Putrescine. L-Ornithine <=> Putrescine + CO2 (R00670, EC 4.1.1.17). Catalysed by ornithine decarboxylase: U0037_04100.

Modules complete in this genome
  Glutathione biosynthesis, glutamate => glutathione (M00118)
